Butanoate metabolism - Pseudomonas antarctica
KEGG pathway panr00650
Organism: Pseudomonas antarctica (Prokaryotes > Bacteria > other Gammaproteobacteria > Pseudomonas)
The steps and any description are KEGG's general ones. This genome's genes are matched to them by orthology.
Class: Metabolism > Carbohydrate metabolism

## GABA (gamma-Aminobutyrate) shunt (module M00027, complete in this genome)
(1) L-Glutamate => 4-Aminobutanoate. L-Glutamate <=> 4-Aminobutanoate + CO2 (R00261, EC 4.1.1.15). Catalysed by glutamate decarboxylase: A7J50_2754.
(2) 4-Aminobutanoate <=> Succinate semialdehyde. 4-Aminobutanoate + 2-Oxoglutarate <=> Succinate semialdehyde + L-Glutamate (R01648, EC 2.6.1.19). Catalysed by 4-aminobutyrate aminotransferase / (S)-3-amino-2-methylpropionate transaminase / 5-aminovalerate transaminase: A7J50_1126; 5-aminovalerate/4-aminobutyrate aminotransferase: A7J50_0191.
(3) Succinate semialdehyde => Succinate. Succinate semialdehyde + NAD+ + H2O <=> Succinate + NADH + H+ (R00713, EC 1.2.1.16, 1.2.1.24). Catalysed by succinate-semialdehyde dehydrogenase / glutarate-semialdehyde dehydrogenase: A7J50_0190, A7J50_2666, A7J50_2940; succinate-semialdehyde dehydrogenase: A7J50_3890. Alternatively: Succinate semialdehyde + NADP+ + H2O <=> Succinate + NADPH + H+ (R00714, EC 1.2.1.16, 1.2.1.79). Catalysed by succinate-semialdehyde dehydrogenase / glutarate-semialdehyde dehydrogenase: A7J50_0190, A7J50_2666, A7J50_2940; succinate-semialdehyde dehydrogenase: A7J50_3890.

## Ketone body biosynthesis, acetyl-CoA => acetoacetate/3-hydroxybutyrate/acetone (module M00088, partly present)
(1) Acetyl-CoA <=> Acetoacetyl-CoA. 2 Acetyl-CoA <=> CoA + Acetoacetyl-CoA (R00238, EC 2.3.1.9). Catalysed by acetyl-CoA C-acetyltransferase: A7J50_0637, A7J50_2153, A7J50_2581, A7J50_2977, A7J50_3331, A7J50_4425.
(2) Acetoacetyl-CoA + Acetyl-CoA => (S)-3-Hydroxy-3-methylglutaryl-CoA. Reaction R01978. No gene is listed for this step.
(3) (S)-3-Hydroxy-3-methylglutaryl-CoA => Acetoacetate + Acetyl-CoA. (S)-3-Hydroxy-3-methylglutaryl-CoA <=> Acetyl-CoA + Acetoacetate (R01360, EC 4.1.3.4). Catalysed by hydroxymethylglutaryl-CoA lyase: A7J50_1546, A7J50_3547.
(4) Acetoacetate <=> (R)-3-Hydroxybutanoate. (R)-3-Hydroxybutanoate + NAD+ <=> Acetoacetate + NADH + H+ (R01361, EC 1.1.1.30). Catalysed by 3-hydroxybutyrate dehydrogenase: A7J50_2391.
(5) From the product of step 3: Acetoacetate => Acetone. Reaction R01366. No gene is listed for this step.

## Further reactions
* Acetoacetate <=> Acetoacetyl-CoA. Succinyl-CoA + Acetoacetate <=> Succinate + Acetoacetyl-CoA (R00410, EC 2.8.3.5). Catalysed by 3-oxoacid CoA-transferase subunit A: A7J50_2155; 3-oxoacid CoA-transferase subunit B: A7J50_2154.
* Acetoacetate => Acetoacetyl-CoA. ATP + Acetoacetate + CoA <=> AMP + Diphosphate + Acetoacetyl-CoA (R01357, EC 6.2.1.16). Catalysed by acetoacetyl-CoA synthetase: A7J50_2390.
* Succinate <=> Fumarate. Quinone + Succinate <=> Hydroquinone + Fumarate (R02164, EC 1.3.5.1). Catalysed by succinate dehydrogenase flavoprotein subunit: A7J50_1952; succinate dehydrogenase iron-sulfur subunit: A7J50_1953; succinate dehydrogenase cytochrome b subunit: A7J50_1950; succinate dehydrogenase membrane anchor subunit: A7J50_1951.
* Pyruvate => (S)-2-Acetolactate. (S)-2-Acetolactate + CO2 <=> 2 Pyruvate (R00226, EC 2.2.1.6). Catalysed by acetolactate synthase I/II/III large subunit: A7J50_1626, A7J50_4968; acetolactate synthase I/III small subunit: A7J50_4967.
* Butanoyl-CoA => Crotonoyl-CoA. Butanoyl-CoA + FAD <=> FADH2 + Crotonoyl-CoA (R01175, EC 1.3.8.1). Catalysed by butyryl-CoA dehydrogenase: A7J50_2976.
* Crotonoyl-CoA => Butanoyl-CoA. Butanoyl-CoA + NAD+ <=> Crotonoyl-CoA + NADH + H+ (R01171, EC 1.3.1.44). Catalysed by enoyl-[acyl-carrier protein] reductase / trans-2-enoyl-CoA reductase (NAD+): A7J50_1779.
* Crotonoyl-CoA <=> (S)-3-Hydroxybutanoyl-CoA. (S)-3-Hydroxybutanoyl-CoA <=> Crotonoyl-CoA + H2O (R03026, EC 4.2.1.17). Catalysed by enoyl-CoA hydratase: A7J50_2975; 3-hydroxyacyl-CoA dehydrogenase / enoyl-CoA hydratase / 3-hydroxybutyryl-CoA epimerase: A7J50_4424; 3-hydroxyacyl-CoA dehydrogenase / enoyl-CoA hydratase / 3-hydroxybutyryl-CoA epimerase / enoyl-CoA isomerase: A7J50_1678.
* (S)-3-Hydroxybutanoyl-CoA <=> Acetoacetyl-CoA. (S)-3-Hydroxybutanoyl-CoA + NAD+ <=> Acetoacetyl-CoA + NADH + H+ (R01975, EC 1.1.1.35). Catalysed by 3-hydroxyacyl-CoA dehydrogenase / enoyl-CoA hydratase / 3-hydroxybutyryl-CoA epimerase: A7J50_4424; 3-hydroxyacyl-CoA dehydrogenase / enoyl-CoA hydratase / 3-hydroxybutyryl-CoA epimerase / enoyl-CoA isomerase: A7J50_1678.
* (S)-3-Hydroxybutanoyl-CoA <=> (R)-3-Hydroxybutanoyl-CoA (R03276, EC 5.1.2.3). Catalysed by 3-hydroxyacyl-CoA dehydrogenase / enoyl-CoA hydratase / 3-hydroxybutyryl-CoA epimerase: A7J50_4424; 3-hydroxyacyl-CoA dehydrogenase / enoyl-CoA hydratase / 3-hydroxybutyryl-CoA epimerase / enoyl-CoA isomerase: A7J50_1678.
* (R)-3-Hydroxybutanoyl-CoA <=> Crotonoyl-CoA. (R)-3-Hydroxybutanoyl-CoA <=> Crotonoyl-CoA + H2O (R03027, EC 4.2.1.55). Catalysed by 3-hydroxybutyryl-CoA dehydratase: A7J50_4602.
* (R)-3-Hydroxybutanoyl-CoA <=> Poly-beta-hydroxybutyrate. n (R)-3-Hydroxybutanoyl-CoA <=> Poly-beta-hydroxybutyrate + n CoA (R04254, EC 2.3.1.304). Catalysed by poly[(R)-3-hydroxyalkanoate] polymerase subunit PhaC: A7J50_0384, A7J50_0386.
* Maleic acid <=> Fumarate (R01087, EC 5.2.1.1). Catalysed by maleate isomerase: A7J50_2714.
* 2-Hydroxyglutarate <=> 2-Hydroxyglutaryl-CoA. Acetyl-CoA + 2-Hydroxyglutarate <=> Acetate + 2-Hydroxyglutaryl-CoA (R04000, EC 2.8.3.12). Catalysed by glutaconate CoA-transferase, subunit A: A7J50_1503; glutaconate CoA-transferase, subunit B: A7J50_1504.
* Succinyl-CoA <=> Succinate. Succinyl-CoA + Acetate <=> Acetyl-CoA + Succinate (R10343, EC 2.8.3.18). Catalysed by succinyl-CoA:acetate CoA-transferase: A7J50_0112.

## Modules complete in this genome
* GABA (gamma-Aminobutyrate) shunt (M00027)
